Exchange and demand reactions in Geotoga petraea WG14
Subsystem of EMBL GEMs Geotoga petraea WG14, a genome-scale metabolic model of Geotoga petraea WG14. It holds 107 reactions.

Boundary reactions, extracellular space, both ways: D-Glucose; H2O; 2',3'-Cyclic AMP; 2',3'-Cyclic CMP; 2',3'-Cyclic GMP; 2',3'-Cyclic UMP; H+; 2-Phosphoglycolate; L-Leucine; 3'-AMP; 3'-cmp; 3'-GMP; L-alanine-D-glutamate-meso-2,6-diaminoheptanedioate; 3'-UMP; 4-Aminobenzoate; Chloride; L-alanine-D-glutamate-meso-2,6-diaminoheptanedioate-D-alanine; L-Arabinose; L Arabinitol; 4-Aminobutanoate; Acetoacetate; Acetaldehyde; N-Acetyl-D-glucosamine; Choline; Phosphate; Ammonium; L-Malate; L-Asparagine; L-Threonine; L-Arginine; Cys-Gly; Maltose; Maltotriose; Starch n=1200 repeat units (300 repeat units amylose, 900 repeat units amylopectin, corresponds to potatoe starch); Amylose (n=300 repeat units, alpha-1,4-glc); N-Acetyl-D-glucosamine(anhydrous)N-Acetylmuramic acid; D Arabinose; Fe3+; Potassium; L-Proline; Cellobiose; Butyrate (n-C4:0); Benzoate; Calcium; Magnesium; Mn2+; Co2+; Zinc; Succinate; CO2; Coenzyme A; Cytosine; Cu2+; O2; L-Cystathionine; L-Glutamate; Cytidine; D-Lactate; Deoxyribose; Ethanolamine; Fe2+; D-Fructose; Glycerophosphoglycerol; D-Galactose; Reduced glutathione; D-Glucuronate; Glycerol 3-phosphate; Glycine betaine; Glycolate; Glycogen (n=1500 repeat units) (glc alpha 1,4/6 glc); Guanosine; Oxidized glutathione; Hydrogen peroxide; Guanine; Hydrogen sulfide; 4-Hydroxyphenylacetate; Hypoxanthine; Indole 3 acetaldehyde; L-Isoleucine; Indole; Lactose; L-Lactate; Laminaribiose; Maltoheptaose; Maltotetraose; D-Mannose; Melibiose; L-Methionine; Undecaprenyl diphosphate; NMN; Nitrite; Undecaprenyl diphosphate galactose-rhamnose-mannose-abequose-acetyl; Phenylacetic acid; Phthiocerol dimycocerosate A (Mtb); L-Prolinylglycine; Pullulan (n=1200 repeat units, alpha-1,4 and alph-1,6 bounds); Pyridoxine; Raffinose; Spermidine; D-Ribose; D-Sorbitol; Sulfur; Thiamin; Trehalose; Undecaprenyl phosphate; Uracil.
Boundary reactions, cytosol, leaves the system: 5'-deoxyribose.